Nucleotide interconversion in Staphylococcus hominis VCU122
Subsystem of AGORA2 Staphylococcus hominis VCU122, a genome-scale metabolic model of Staphylococcus hominis VCU122, version 2.01. It holds 70 reactions and 50 genes.

1. 2,3-Cyclic UMP 3-nucleotidohydrolase, EC 3.1.4.16
   2,3-cyclic UMP(1-) + H2O → 3-UMP(2-) + H+  (cytosol)
   Genes: SEVCU122_RS03190
   MetaNetX MNXR34

2. 2,3-Cyclic CMP 3-nucleotidohydrolase, EC 3.1.4.16
   2,3-Cyclic CMP + H2O → 3-cmp + H+  (cytosol)
   Genes: SEVCU122_RS03190
   MetaNetX MNXR35

3. 2,3-Cyclic AMP 3-nucleotidohydrolase, EC 3.1.4.16
   2,3-Cyclic AMP + H2O → 3-AMP(2-) + H+  (cytosol)
   Genes: SEVCU122_RS03190
   MetaNetX MNXR36

4. 2,3-Cyclic GMP 3-nucleotidohydrolase, EC 3.1.4.16
   2,3-Cyclic GMP + H2O → 3-GMP + H+  (cytosol)
   Genes: SEVCU122_RS03190
   MetaNetX MNXR37

5. Adenylate Kinase, EC 2.7.4.3
   AMP + ATP ⇌ 2 ADP  (cytosol)
   Genes: 904339.3.1728_17.peg
   Rhea 12976; KEGG R00127; MetaNetX MNXR95450

6. adenylate kinase (Inorganic triphosphate), EC 2.7.4.3
   AMP + triphosphate(5-) ⇌ ADP + Diphosphate  (cytosol)
   Genes: SEVCU122_RS08885 or EGX58_RS07580 [WP_002448556.1]
   MetaNetX MNXR480

7. Adentylate Kinase (GTP), EC 2.7.4.10, 2.7.4.4
   AMP + GTP ⇌ ADP + GDP  (cytosol)
   Genes: 904339.3.1728_17.peg
   MetaNetX MNXR95452

8. Adenylate Cyclase, EC 4.6.1.1
   ATP → 3,5-cyclic AMP(1-) + Diphosphate  (cytosol)
   Genes: (SEVCU122_RS04515 or WP_002488319.1) or (WP_002488319.1 or SEVCU122_RS04515)
   Rhea 15392; KEGG R00089; MetaNetX MNXR95444

9. ADPribose Diphosphatase, EC 3.6.1.13
   ADPribose + H2O → AMP + 2 H+ + alpha-D-Ribose 5-phosphate  (cytosol)
   Genes: SEVCU122_RS07485 or WP_002488198.1 or EGX58_RS10470 [WP_002449742.1]
   MetaNetX MNXR95480

10. 3, 5-Bisphosphate Nucleotidase, EC 3.1.3.7, 3.1.3.97
   H2O + adenosine 3,5-bismonophosphate(4-) → AMP + phosphate  (cytosol)
   Rhea 10043; KEGG R00188; MetaNetX MNXR96321

11. ATPcytidine 5-Phosphotransferase, EC 2.7.1.213, 2.7.1.48
   ATP + Cytidine → ADP + CMP + H+  (cytosol)
   Genes: SEVCU122_RS00105 or WP_002488001.1
   Rhea 24677; KEGG R00513; MetaNetX MNXR97041

12. cytidine kinase (GTP), EC 2.7.1.213, 2.7.1.48
   Cytidine + GTP → CMP + GDP + H+  (cytosol)
   Genes: SEVCU122_RS00105 or WP_002488001.1
   Rhea 28165; KEGG R00517; MetaNetX MNXR97042

13. Cytidylate Kinase (CMP), EC 2.7.4.14, 2.7.4.25
   ATP + CMP ⇌ ADP + CDP  (cytosol)
   Genes: cmk [WP_002449771.1] or SEVCU122_RS07405
   Rhea 11603; KEGG R00512; MetaNetX MNXR97047

14. adenylate kinase (CTP)
   AMP + CTP ⇌ ADP + CDP  (cytosol)
   Genes: 904339.3.1728_17.peg

15. Nucleoside-Diphosphate Kinase (ATP:CDP), EC 2.7.4.6
   ATP + CDP ⇌ ADP + CTP  (cytosol)
   Genes: SEVCU122_RS07365 or ndk [WP_002449736.1]
   Rhea 25240; KEGG R00570; MetaNetX MNXR101936

16. Ribonucleoside-Diphosphate Reductase (CDP), EC 1.17.4.1
   CDP + Reduced thioredoxin → dCDP + H2O + Oxidized thioredoxin  (cytosol)
   Genes: SEVCU122_RS00790 and SEVCU122_RS00795 and SEVCU122_RS00800
   KEGG R02024; MetaNetX MNXR104064

17. adenylate kinase (dCTP)
   AMP + dCTP ⇌ ADP + dCDP  (cytosol)
   Genes: 904339.3.1728_17.peg

18. Cytidylate Kinase (dCMP), EC 2.7.4.13, 2.7.4.14, 2.7.4.25
   ATP + dCMP ⇌ ADP + dCDP  (cytosol)
   Genes: cmk [WP_002449771.1] or SEVCU122_RS07405
   Rhea 25097; KEGG R01665; MetaNetX MNXR97053

19. Nucleoside-Diphosphate Kinase (ATP:dCDP), EC 2.7.4.6
   ATP + dCDP ⇌ ADP + dCTP  (cytosol)
   Genes: SEVCU122_RS07365 or ndk [WP_002449736.1]
   Rhea 27681; KEGG R02326; MetaNetX MNXR101939

20. Deoxyuridine Kinase (ATP:Deoxyuridine), EC 2.7.1.145, 2.7.1.21
   ATP + Deoxyuridine → ADP + dUMP + H+  (cytosol)
   Genes: (SEVCU122_RS02240 or EGX58_RS08020 [WP_002448715.1]) or WP_002488304.1
   Rhea 28209; KEGG R02099; MetaNetX MNXR97817

21. Thymidylate Synthase, EC 2.1.1.45
   dUMP + 5,10-Methylenetetrahydrofolate → 7,8-Dihydrofolate + dTMP  (cytosol)
   Genes: 904339.3.1392_20.peg
   KEGG R02101; MetaNetX MNXR104889

22. DTMP Kinase, EC 2.7.4.12, 2.7.4.13, 2.7.4.9
   ATP + dTMP → ADP + dTDP  (cytosol)
   Genes: SEVCU122_RS02455 or WP_002488165.1
   Rhea 13520; KEGG R02094; MetaNetX MNXR97804

23. adenylate kinase (dTTP)
   AMP + dTTP ⇌ ADP + dTDP  (cytosol)
   Genes: 904339.3.1728_17.peg

24. Nucleoside-Diphosphate Kinase (ATP:dTDP), EC 2.7.4.6
   ATP + dTDP ⇌ ADP + dTTP  (cytosol)
   Genes: SEVCU122_RS07365 or ndk [WP_002449736.1]
   Rhea 27685; KEGG R02093; MetaNetX MNXR101937

25. ATP:dUMP Phosphotransferase, EC 3.2.1.18
   ATP + dUMP ⇌ ADP + dUDP  (cytosol)
   Genes: (gmk [WP_002448723.1] or SEVCU122_RS09820) or WP_002488165.1
   MetaNetX MNXR70065

26. adenylate kinase (dUTP)
   AMP + dUTP ⇌ ADP + dUDP  (cytosol)
   Genes: 904339.3.1728_17.peg

27. Nucleoside-Diphosphate Kinase (ATP:dUDP), EC 2.7.4.6
   ATP + dUDP ⇌ ADP + dUTP  (cytosol)
   Genes: SEVCU122_RS07365 or ndk [WP_002449736.1]
   Rhea 28585; KEGG R02331; MetaNetX MNXR101938

28. Deoxyuridine Phosphorylase, EC 2.4.2.1, 2.4.2.2, 2.4.2.3, 2.4.2.4
   Deoxyuridine + phosphate ⇌ 2-Deoxy-D-ribose 1-phosphate + uracil  (cytosol)
   Genes: SEVCU122_RS02340 or (WP_002488152.1 or SEVCU122_RS02330) or deoD [WP_002448701.1]
   Rhea 22827; KEGG R02484; MetaNetX MNXR97818

29. Inosine hydrolase, EC 3.2.2.8
   H2O + Inosine → Hypoxanthine + D-ribose  (cytosol)
   Genes: SEVCU122_RS04320 or mutM [WP_002455221.1]
   MetaNetX MNXR69281

30. Nucleoside-Diphosphate Kinase (ATP:GDP), EC 2.7.4.6
   ATP + GDP ⇌ ADP + GTP  (cytosol)
   Genes: SEVCU122_RS07365 or ndk [WP_002449736.1]
   Rhea 27689; KEGG R00330; MetaNetX MNXR96119

31. Nucleoside-Diphosphate Kinase (ATP:DIDP), EC 2.7.4.6
   ATP + dIDP ⇌ ADP + dITP(4-)  (cytosol)
   Genes: ndk [WP_002449736.1]
   Rhea 30942; KEGG R03530; MetaNetX MNXR101934

32. Nucleoside-Diphosphate Kinase (ATP:UDP), EC 2.7.4.6
   ATP + UDP ⇌ ADP + UTP  (cytosol)
   Genes: 904339.3.1426_16.peg
   Rhea 25101; KEGG R00156; MetaNetX MNXR101935

33. CTP Synthase (NH3), EC 6.3.4.2
   ATP + Ammonium + UTP → ADP + CTP + 2 H+ + phosphate  (cytosol)
   Genes: SEVCU122_RS02280 or (SEVCU122_RS04690 or WP_002488366.1)
   Rhea 16600; KEGG R00571; MetaNetX MNXR96944

34. UTPcytidine 5-phosphotransferase, EC 2.7.1.48
   Cytidine + UTP → CMP + H+ + UDP  (cytosol)
   Genes: SEVCU122_RS00105 or WP_002488001.1
   MetaNetX MNXR73672

35. Uridine triphosphate:AMP phosphotransferase, EC 2.7.4.10
   AMP + UTP ⇌ ADP + UDP  (cytosol)
   Genes: 904339.3.1728_17.peg
   MetaNetX MNXR73615

36. ATP:nucleoside-phosphate phosphotransferase
   ATP + Nucleoside phosphate ⇌ ADP + Nucleoside diphosphate  (cytosol)
   Genes: SEVCU122_RS09820 or gmk [WP_002448723.1]

37. NTP phosphohydrolase
   H2O + Nucleoside triphosphate ⇌ H+ + Nucleoside diphosphate + phosphate  (cytosol)
   Genes: WP_002488670.1

38. 5-Nucleotidase (AMP), EC 3.1.3.5
   AMP + H2O → Adenosine + phosphate  (cytosol)
   Genes: SEVCU122_RS05350
   Rhea 29378; KEGG R00183; MetaNetX MNXR102037

39. Adenosine Kinase, EC 2.7.1.20, 2.7.1.74
   Adenosine + ATP → ADP + AMP + H+  (cytosol)
   Genes: SEVCU122_RS00425 or coaE [WP_002487989.1]
   Rhea 20827; KEGG R00185; MetaNetX MNXR95456

40. Purine-Nucleoside Phosphorylase (Adenosine), EC 2.4.2.1
   Adenosine + phosphate ⇌ Adenine + alpha-D-Ribose 1-phosphate  (cytosol)
   Genes: SEVCU122_RS02340 or deoD [WP_002448701.1]
   Rhea 27645; KEGG R01561; MetaNetX MNXR103343

41. Purine-Nucleoside Phosphorylase (Xanthosine), EC 2.4.2.-, 2.4.2.1
   phosphate + xanthosine ⇌ alpha-D-Ribose 1-phosphate + Xanthine  (cytosol)
   Genes: SEVCU122_RS02340 or deoD [WP_002448701.1]
   Rhea 27641; KEGG R02297; MetaNetX MNXR103349

42. Ribonucleoside-Diphosphate Reductase (ADP), EC 1.17.4.1
   ADP + Reduced thioredoxin → dADP + H2O + Oxidized thioredoxin  (cytosol)
   Genes: SEVCU122_RS00790 and SEVCU122_RS00795 and SEVCU122_RS00800
   KEGG R02017; MetaNetX MNXR104060

43. adenylate kinase (dATP)
   AMP + dATP ⇌ ADP + dADP  (cytosol)
   Genes: 904339.3.1728_17.peg

44. guanylate kinase (GMPdATP), EC 2.7.4.8
   dATP + GMP ⇌ dADP + GDP  (cytosol)
   Genes: gmk [WP_002448723.1] or SEVCU122_RS09820
   MetaNetX MNXR69139

45. Nucleoside-Diphosphate Kinase (ATP:dADP), EC 2.7.4.6
   ATP + dADP ⇌ ADP + dATP  (cytosol)
   Genes: SEVCU122_RS07365 or ndk [WP_002449736.1]
   Rhea 27677; KEGG R01137; MetaNetX MNXR101940

46. ATP:AMP Phosphotransferase Ec:2.7.4.11
   ATP + dAMP(2-) ⇌ ADP + dADP  (cytosol)
   Genes: SEVCU122_RS08885 or EGX58_RS07580 [WP_002448556.1]
   MetaNetX MNXR68634

47. Ribonucleoside-Diphosphate Reductase (GDP), EC 1.17.4.1
   GDP + Reduced thioredoxin → dGDP + H2O + Oxidized thioredoxin  (cytosol)
   Genes: SEVCU122_RS00795 and SEVCU122_RS00800 and SEVCU122_RS00790
   KEGG R02019; MetaNetX MNXR104062

48. adenylate kinase (dGTP)
   AMP + dGTP ⇌ ADP + dGDP  (cytosol)
   Genes: 904339.3.1728_17.peg

49. Deoxyguanylate Kinase (dGMP:ATP), EC 2.7.4.12, 2.7.4.13, 2.7.4.8
   ATP + dGMP ⇌ ADP + dGDP  (cytosol)
   Genes: (SEVCU122_RS09820 or gmk [WP_002448723.1]) or (SEVCU122_RS09820 or gmk [WP_002448723.1])
   Rhea 12700; KEGG R02090; MetaNetX MNXR97320

50. Nucleoside-Diphosphate Kinase (ATP:dGDP), EC 2.7.4.6
   ATP + dGDP ⇌ ADP + dGTP  (cytosol)
   Genes: SEVCU122_RS07365 or ndk [WP_002449736.1]
   Rhea 27693; KEGG R01857; MetaNetX MNXR96118

51. Ribonucleoside-Diphosphate Reductase (UDP), EC 1.17.4.1
   Reduced thioredoxin + UDP → dUDP + H2O + Oxidized thioredoxin  (cytosol)
   Genes: SEVCU122_RS00790 and SEVCU122_RS00795 and SEVCU122_RS00800
   KEGG R02018; MetaNetX MNXR104066

52. Sulfate Adenylyltransferase, EC 2.7.7.4
   ATP + H+ + sulfate → 5-adenylyl sulfate(2-) + Diphosphate  (cytosol)
   Genes: 904339.3.2183_4.peg or 904339.3.2185_11.peg
   KEGG R00529; MetaNetX MNXR104240

53. Adenylyl-Sulfate Kinase, EC 2.7.1.25
   5-adenylyl sulfate(2-) + ATP → ADP + H+ + Phosphoadenosine phosphosulfate  (cytosol)
   Genes: 904339.3.685.peg
   Rhea 24155; KEGG R00509; MetaNetX MNXR95159

54. Thymidine Kinase (ATP:Thymidine), EC 2.7.1.145, 2.7.1.21
   ATP + Thymidine → ADP + dTMP + H+  (cytosol)
   Genes: (EGX58_RS08020 [WP_002448715.1] or SEVCU122_RS02240) or WP_002488304.1
   KEGG R01567; MetaNetX MNXR104885

55. UMP Kinase, EC 2.7.4.14, 2.7.4.22, 2.7.4.4
   ATP + UMP ⇌ ADP + UDP  (cytosol)
   Genes: (SEVCU122_RS08885 or EGX58_RS07580 [WP_002448556.1]) or (SEVCU122_RS09820 or gmk [WP_002448723.1])
   KEGG R00158; MetaNetX MNXR105118

56. Adenylosuccinate Synthase, EC 6.3.4.4
   L-aspartate + GTP + IMP → N6-(1,2-Dicarboxyethyl)-AMP + GDP + 2 H+ + phosphate  (cytosol)
   Genes: 904339.3.1313.peg
   Rhea 15756; KEGG R01135; MetaNetX MNXR95495

57. ITPcytidine 5-phosphotransferase, EC 2.7.4.14
   Cytidine + ITP(3-) → CMP + H+ + IDP(3-)  (cytosol)
   Genes: cmk [WP_002449771.1] or SEVCU122_RS07405
   MetaNetX MNXR73711

58. Nucleoside-Diphosphate Kinase (ATP:IDP), EC 2.7.4.6
   ATP + IDP(3-) ⇌ ADP + ITP(3-)  (cytosol)
   Genes: SEVCU122_RS07365 or ndk [WP_002449736.1]
   Rhea 30350; KEGG R00722; MetaNetX MNXR101941

59. Deoxyadenosine Kinase, EC 2.7.1.145, 2.7.1.74, 2.7.1.76
   ATP + 2-deoxyadenosine → ADP + dAMP(2-) + H+  (cytosol)
   Genes: (SEVCU122_RS05315 or SEVCU122_RS05320) and (SEVCU122_RS05315 or WP_002455719.1 or SEVCU122_RS05320)
   Rhea 23455; KEGG R02089; MetaNetX MNXR97079

60. 5-Nucleotidase (dAMP), EC 3.1.3.5, 3.1.3.89
   dAMP(2-) + H2O → 2-deoxyadenosine + phosphate  (cytosol)
   Genes: SEVCU122_RS05350
   Rhea 29374; KEGG R02088; MetaNetX MNXR102036

61. Guanylate Kinase (GMP:ATP), EC 2.7.4.8
   ATP + GMP ⇌ ADP + GDP  (cytosol)
   Genes: (SEVCU122_RS09820 or gmk [WP_002448723.1]) or (gmk [WP_002448723.1] or SEVCU122_RS09820)
   Rhea 20783; KEGG R00332; MetaNetX MNXR100144

62. GMP Reductase, EC 1.7.1.7
   GMP + 2 H+ + NADPH → IMP + NADP+ + Ammonium  (cytosol)
   Genes: 904339.3.787.peg
   Rhea 17188; KEGG R01134; MetaNetX MNXR100382

63. IMP Dehydrogenase, EC 1.1.1.205
   H2O + IMP + NAD+ → H+ + NADH + Xanthosine 5-phosphate  (cytosol)
   Genes: 904339.3.345_19.peg
   Rhea 11711; KEGG R01130; MetaNetX MNXR100830

64. GMP Synthase, EC 6.3.5.2
   ATP + L-glutamine + H2O + Xanthosine 5-phosphate → AMP + L-glutamate + GMP + 2 H+ + Diphosphate  (cytosol)
   Genes: 904339.3.346_17.peg
   Rhea 11683; KEGG R01231; MetaNetX MNXR100384

65. 5-Nucleotidase (GMP), EC 3.1.3.5
   GMP + H2O → Guanosine + phosphate  (cytosol)
   Genes: SEVCU122_RS05350
   Rhea 27717; KEGG R01227; MetaNetX MNXR100381

66. Guanosine ribohydrolase, EC 3.2.2.1
   Guanosine + H2O → Guanine + D-ribose  (cytosol)
   Genes: SEVCU122_RS04320
   MetaNetX MNXR69180

67. 5-Nucleotidase (XMP), EC 3.1.3.5
   H2O + Xanthosine 5-phosphate → phosphate + xanthosine  (cytosol)
   Genes: SEVCU122_RS05350
   Rhea 28533; KEGG R02719; MetaNetX MNXR102029

68. Xanthosine hydrolase, EC 3.2.2.8
   H2O + xanthosine → D-ribose + Xanthine  (cytosol)
   Genes: SEVCU122_RS04320
   MetaNetX MNXR70077

69. 5-Nucleotidase (dGMP), EC 3.1.3.5, 3.1.3.89
   dGMP + H2O → Deoxyguanosine + phosphate  (cytosol)
   Genes: SEVCU122_RS05350
   Rhea 29382; KEGG R01968; MetaNetX MNXR102038

70. ATP:Deoxyguanosine 5-Phosphotransferase, EC 2.7.1.113
   ATP + Deoxyguanosine → ADP + dGMP + H+  (cytosol)
   Genes: ((SEVCU122_RS05315 or SEVCU122_RS05320) and (WP_002455719.1 or SEVCU122_RS05320 or SEVCU122_RS05315)) or (WP_002455719.1 or SEVCU122_RS05320 or SEVCU122_RS05315)
   MetaNetX MNXR1527